Pathway: Insulin secretion - Nyctereutes procyonoides (raccoon dog)
KEGG pathway npo04911
Organism: Nyctereutes procyonoides (raccoon dog) (Eukaryotes > Animals > Mammals > Carnivora)
Projected from a reference pathway through KEGG orthologs, so not all of it need apply to this organism.
Class: Organismal Systems > Endocrine system

[Interactions and regulation (reference wiring, genes placed by orthology)]
ATP inhibits TRPM4 and ABCC8.
Calcium cation activates CAMK2G group (CAMK2G, CAMK2A, CAMK2B, CAMK2D).
GCG activates GLP1R.
GLP1R activates GNAS/129497848 [GNAS]/129512833 [GNAS].
GNAS/129497848 [GNAS]/129512833 [GNAS] activates ADCY2 group (ADCY2, ADCY3, ADCY4, ADCY5, ADCY6, ADCY7, ADCY8, ADCY9, 129515724 [ADCY1], 129516202 [ADCY1]).
ADCY2 group activates 3',5'-Cyclic AMP.
3',5'-Cyclic AMP activates PRKACB/PRKACA and RAPGEF4.
PRKACB/PRKACA activates CREB1 group (CREB1, ATF2, ATF4, CREB3, CREB3L1, CREB3L4, CREB3L2, CREB3L3, CREB5, ATF6B, 129518269 [CREB1]), CACNA1C group (CACNA1C, CACNA1D, CACNA1F, CACNA1S), PDX1 and ITPR3.
PRKACB/PRKACA inhibits ABCC8.
PDX1 induces expression of INS.
CREB1 group induces expression of INS.
RAPGEF4 activates the complex of RIMS2 + PCLO and RYR2.
RAPGEF4 inhibits ABCC8.
The complex of RIMS2 + PCLO activates RAB3A.
GIP activates GPR119.
GPR119 activates GNAS/129497848 [GNAS]/129512833 [GNAS].
ADCYAP1 activates ADCYAP1R1.
ADCYAP1R1 activates GNAS/129497848 [GNAS]/129512833 [GNAS] and GNAQ/GNA11.
GNAQ/GNA11 activates PLCB1 group (PLCB1, PLCB4, PLCB3, PLCB2).
PLCB1 group activates D-myo-Inositol 1,4,5-trisphosphate and Diacylglycerol.
D-myo-Inositol 1,4,5-trisphosphate activates ITPR3.
Diacylglycerol activates PRKCA/PRKCB/PRKCG.
CCK activates CCKAR.
CCKAR activates GNAQ/GNA11.
Acetylcholine activates CHRM3.
CHRM3 activates GNAQ/GNA11.
Fatty acid activates FFAR1.
FFAR1 activates GNAQ/GNA11.

[Genes]
ATP1A3 (129500869): sodium/potassium-transporting ATPase subunit alpha-3 [K01539; EC 7.2.2.13]
ATP1A1 (129501310): LOW QUALITY PROTEIN: sodium/potassium-transporting ATPase subunit alpha-1 [K01539; EC 7.2.2.13]
ATP1A2 (129515147): sodium/potassium-transporting ATPase subunit alpha-2 [K01539; EC 7.2.2.13]
ATP1A4 (129515238): sodium/potassium-transporting ATPase subunit alpha-4 [K01539; EC 7.2.2.13]
ATP1B2 (129496654): sodium/potassium-transporting ATPase subunit beta-2 [K01540]
ATP1B3 (129507194): sodium/potassium-transporting ATPase subunit beta-3 [K01540]
ATP1B1 (129508607): sodium/potassium-transporting ATPase subunit beta-1 [K01540]
ATP1B4 (129517508): protein ATP1B4 isoform X1 [K01540]
PRKCA (129494612): protein kinase C alpha type [K02677; EC 2.7.11.13]
CHRM3 (129499244): muscarinic acetylcholine receptor M3 [K04131]
CCKAR (129510148): cholecystokinin receptor type A [K04194]
FFAR1 (129499744): free fatty acid receptor 1 [K04325]
PRKACB (129519960): cAMP-dependent protein kinase catalytic subunit beta isoform X1 [K04345; EC 2.7.11.11]
PRKACA (129521768): cAMP-dependent protein kinase catalytic subunit alpha isoform X1 [K04345; EC 2.7.11.11]
RAPGEF4 (129498672): rap guanine nucleotide exchange factor 4 isoform X1 [K04351]
ATF4 (129511576): cyclic AMP-dependent transcription factor ATF-4 [K04374]
ATF2 (129498595): cyclic AMP-dependent transcription factor ATF-2 isoform X1 [K04450]
CAMK2G (129509461): calcium/calmodulin-dependent protein kinase type II subunit gamma isoform X1 [K04515; EC 2.7.11.17]
CAMK2A (129509507): calcium/calmodulin-dependent protein kinase type II subunit alpha isoform X1 [K04515; EC 2.7.11.17]
CAMK2B (129515997): calcium/calmodulin-dependent protein kinase type II subunit beta isoform X1 [K04515; EC 2.7.11.17]
CAMK2D (129521159): calcium/calmodulin-dependent protein kinase type II subunit delta isoform X1 [K04515; EC 2.7.11.17]
INS (129503213): insulin [K04526]
STX1A (129520204): syntaxin-1A isoform X1 [K04560]
GLP1R (129512976): glucagon-like peptide 1 receptor [K04581]
ADCYAP1R1 (129502932): pituitary adenylate cyclase-activating polypeptide type I receptor isoform X1 [K04587]
GNAS (129497792): guanine nucleotide-binding protein G(s) subunit alpha isoforms XLas isoform X1 [K04632]
129497848: guanine nucleotide-binding protein G(s) subunit alpha [K04632]
129512833: guanine nucleotide-binding protein G(s) subunit alpha [K04632]
GNAQ (129500644): guanine nucleotide-binding protein G(q) subunit alpha [K04634]
GNA11 (129522061): guanine nucleotide-binding protein subunit alpha-11 [K04635]
CACNA1C (129503382): LOW QUALITY PROTEIN: voltage-dependent L-type calcium channel subunit alpha-1C [K04850]
CACNA1D (129521343): voltage-dependent L-type calcium channel subunit alpha-1D [K04851]
CACNA1F (129517804): voltage-dependent L-type calcium channel subunit alpha-1F isoform X1 [K04853]
CACNA1S (129505985): voltage-dependent L-type calcium channel subunit alpha-1S [K04857]
KCNMA1 (129509862): LOW QUALITY PROTEIN: calcium-activated potassium channel subunit alpha-1 [K04936]
KCNMB1 (129509988): calcium-activated potassium channel subunit beta-1 [K04937]
KCNMB2 (129498378): calcium-activated potassium channel subunit beta-2 [K04938]
KCNMB3 (129498351): calcium-activated potassium channel subunit beta-3 [K04939]
KCNMB4 (129511245): calcium-activated potassium channel subunit beta-4 [K04941]
KCNN1 (129521884): potassium intermediate/small conductance calcium-activated channel subfamily N member 1 [K04942]
KCNN2 (129495296): small conductance calcium-activated potassium channel protein 2 [K04943]
KCNN3 (129508868): potassium intermediate/small conductance calcium-activated channel subfamily N member 3 [K04944]
KCNN4 (129499705): potassium intermediate/small conductance calcium-activated channel subfamily N member 4 [K04945]
ITPR3 (129512495): inositol 1,4,5-trisphosphate receptor type 3 isoform X1 [K04960]
RYR2 (129499256): ryanodine receptor 2 [K04962]
TRPM4 (129499928): transient receptor potential cation channel subfamily M member 4 [K04979]
KCNJ11 (129504721): potassium inwardly-rectifying channel subfamily J member 11 [K05004]
ABCC8 (129505154): ATP-binding cassette subfamily C (CFTR/MRP) member 8 [K05032]
CCK (129507090): cholecystokinin [K05226]
GIP (129512588): gastric inhibitory polypeptide [K05258]
GCG (129498394): pro-glucagon [K05259]
ADCYAP1 (129509019): pituitary adenylate cyclase-activating polypeptide [K05262]
PLCB1 (129496894): 1-phosphatidylinositol 4,5-bisphosphate phosphodiesterase beta-1 isoform X1 [K05858; EC 3.1.4.11]
PLCB4 (129497646): 1-phosphatidylinositol 4,5-bisphosphate phosphodiesterase beta-4 isoform X1 [K05858; EC 3.1.4.11]
PLCB3 (129500550): 1-phosphatidylinositol 4,5-bisphosphate phosphodiesterase beta-3 [K05858; EC 3.1.4.11]
PLCB2 (129504276): 1-phosphatidylinositol 4,5-bisphosphate phosphodiesterase beta-2 isoform X1 [K05858; EC 3.1.4.11]
129518269: cyclic AMP-responsive element-binding protein 1-like [K05870]
CREB1 (129522997): cyclic AMP-responsive element-binding protein 1 isoform X1 [K05870]
SLC2A1 (129520456): solute carrier family 2, facilitated glucose transporter member 1 [K07299]
SLC2A2 (129498925): solute carrier family 2, facilitated glucose transporter member 2 isoform X1 [K07593]
PDX1 (129504472): insulin promoter factor 1 [K07594]
RAB3A (129522483): ras-related protein Rab-3A [K07882]
129515724: adenylate cyclase 1 [K08041; EC 4.6.1.1]
129516202: adenylate cyclase 1 [K08041; EC 4.6.1.1]
ADCY2 (129498939): adenylate cyclase type 2 [K08042; EC 4.6.1.1]
ADCY3 (129510932): adenylate cyclase type 3 [K08043; EC 4.6.1.1]
ADCY4 (129499511): adenylate cyclase type 4 isoform X1 [K08044; EC 4.6.1.1]
ADCY5 (129503910): adenylate cyclase type 5 [K08045; EC 4.6.1.1]
ADCY6 (129517234): adenylate cyclase type 6 isoform X1 [K08046; EC 4.6.1.1]
ADCY7 (129513386): adenylate cyclase type 7 isoform X1 [K08047; EC 4.6.1.1]
ADCY8 (129502672): adenylate cyclase type 8 [K08048; EC 4.6.1.1]
ADCY9 (129519450): adenylate cyclase type 9 [K08049; EC 4.6.1.1]
GPR119 (129517581): glucose-dependent insulinotropic receptor [K08424]
CREB5 (129502771): cyclic AMP-responsive element-binding protein 5 isoform X1 [K09047]
CREB3 (129494799): cyclic AMP-responsive element-binding protein 3 isoform X1 [K09048]
CREB3L1 (129503105): cyclic AMP-responsive element-binding protein 3-like protein 1 [K09048]
CREB3L4 (129508719): cyclic AMP-responsive element-binding protein 3-like protein 4 isoform X1 [K09048]
CREB3L2 (129515926): cyclic AMP-responsive element-binding protein 3-like protein 2 [K09048]
CREB3L3 (129522278): cyclic AMP-responsive element-binding protein 3-like protein 3 [K09048]
ATF6B (129513003): cyclic AMP-dependent transcription factor ATF-6 beta isoform X1 [K09049]
GCK (129515614): hexokinase-4 isoform X1 [K12407; EC 2.7.1.2]
VAMP2 (129497223): vesicle-associated membrane protein 2 [K13504]
RIMS2 (129502563): regulating synaptic membrane exocytosis protein 2 isoform X1 [K15297]
PCLO (129494288): LOW QUALITY PROTEIN: protein piccolo [K16882]
SNAP25 (129498127): synaptosomal-associated protein 25 isoform X1 [K18211]
PRKCB (129519978): protein kinase C beta type isoform X1 [K19662; EC 2.7.11.13]
PRKCG (129500385): protein kinase C gamma type [K19663; EC 2.7.11.13]
